L-arginine biosynthesis in Amantichitinum ursilacus

Class: Amino-acid biosynthesis. Proteins placed by automatic annotation (unreviewed entries).

Sub-pathway: N(2)-acetyl-L-ornithine from L-glutamate
Step 1 of 4: amino-acid N-acetyltransferase (EC 2.3.1.1). Genes: argA (WG78_09585, A0A0N0XLI0)
  L-glutamate + acetyl-CoA = N-acetyl-L-glutamate + CoA + H(+) [RHEA:24292]
Step 1 of 4: amino-acid N-acetyltransferase (EC 2.3.1.1); glutamate N-acetyltransferase (EC 2.3.1.35). Genes: argJ (WG78_09455, A0A0N0GNZ5)
  L-glutamate + acetyl-CoA = N-acetyl-L-glutamate + CoA + H(+) [RHEA:24292]
  N(2)-acetyl-L-ornithine + L-glutamate = N-acetyl-L-glutamate + L-ornithine [RHEA:15349]
Step 2 of 4: acetylglutamate kinase (EC 2.7.2.8). Genes: argB_2 (WG78_08665, A0A0N0GPD5), argB_1 (WG78_05640, A0A0N0XLW9)
  N-acetyl-L-glutamate + ATP = N-acetyl-L-glutamyl 5-phosphate + ADP [RHEA:14629]
Step 3 of 4: N-acetyl-gamma-glutamyl-phosphate reductase (EC 1.2.1.38). Genes: argC (WG78_16115, A0A0N0XH73)
  N-acetyl-L-glutamate 5-semialdehyde + phosphate + NADP(+) = N-acetyl-L-glutamyl 5-phosphate + NADPH + H(+) [RHEA:21588]
Step 4 of 4: acetylornithine transaminase (EC 2.6.1.11). Genes: aruC (WG78_06800, A0A0N0GPH3)
  N(2)-acetyl-L-ornithine + 2-oxoglutarate = N-acetyl-L-glutamate 5-semialdehyde + L-glutamate [RHEA:18049]

Sub-pathway: carbamoyl phosphate from bicarbonate
Step 1 of 1: carbamoyl-phosphate synthase (glutamine-hydrolyzing) (EC 6.3.5.5). Genes: carA (WG78_03100, A0A0N0XLX0)
  hydrogencarbonate + L-glutamine + 2 ATP + H2O = carbamoyl phosphate + L-glutamate + 2 ADP + phosphate + 2 H(+) [RHEA:18633]
  L-glutamine + H2O = L-glutamate + NH4(+) [RHEA:15889]
Step 1 of 1: carbamoyl-phosphate synthase (glutamine-hydrolyzing) (EC 6.3.5.5); carbamoyl-phosphate synthase (ammonia) (EC 6.3.4.16). Genes: carB (WG78_03105, A0A0N1JTK5)
  hydrogencarbonate + L-glutamine + 2 ATP + H2O = carbamoyl phosphate + L-glutamate + 2 ADP + phosphate + 2 H(+) [RHEA:18633]
  hydrogencarbonate + NH4(+) + 2 ATP = carbamoyl phosphate + 2 ADP + phosphate + 2 H(+) [RHEA:18029]

Sub-pathway: L-arginine from L-ornithine and carbamoyl phosphate
Step 1 of 3: ornithine carbamoyltransferase (EC 2.1.3.3). Genes: argF (WG78_04595, A0A0N0GQI6)
  carbamoyl phosphate + L-ornithine = L-citrulline + phosphate + H(+) [RHEA:19513]
Step 2 of 3: argininosuccinate synthase (EC 6.3.4.5). Genes: argG (WG78_04585, A0A0N0GQP2)
  L-citrulline + L-aspartate + ATP = 2-(N(omega)-L-arginino)succinate + AMP + diphosphate + H(+) [RHEA:10932]
Step 3 of 3: argininosuccinate lyase (EC 4.3.2.1). Genes: argH1 (WG78_13615, A0A0N0GMU4)
  2-(N(omega)-L-arginino)succinate = fumarate + L-arginine [RHEA:24020]
